# Two-component system - Parathermosynechococcus lividus
KEGG pathway slw02020
Organism: Parathermosynechococcus lividus (Prokaryotes > Bacteria > Cyanobacteriota > Parathermosynechococcus)
Projected from a reference pathway through KEGG orthologs, so not all of it need apply to this organism.
Class: Environmental Information Processing > Signal transduction

Interactions and regulation (reference wiring, genes placed by orthology)
  Orthophosphate is linked to BRW62_02325 [phoR] (relation type not given).
  BRW62_02325 [phoR] activates BRW62_01325 [phoB] and BRW62_00440 [phoB1] by phosphorylation.
  BRW62_07080 [liaR] induces expression of BRW62_07080 [liaR].
  Manganese is linked to BRW62_02485 [manS] (relation type not given).
  BRW62_02485 [manS] activates BRW62_08865 [manR] by phosphorylation.
  BRW62_08865 [manR] represses expression of BRW62_01695 [mntA].
  BRW62_09950 [nblS] activates BRW62_04515 [nblR] by phosphorylation.
  BRW62_12445 [sasA] activates BRW62_12260 [rpaA] by phosphorylation.
  The complex of BRW62_11105 [pilJ]/BRW62_10950 [pilJ] + BRW62_11110 [pilI] activates BRW62_11120 [pilG]/BRW62_10935 [pilG] and BRW62_02540 [pilH]/BRW62_10940 [pilH]/BRW62_11115 [pilH] by phosphorylation.
  The complex of BRW62_08280 [cheA] + BRW62_08260 [mcp]/BRW62_08275 [mcp] + BRW62_08270 [cheW]/BRW62_10945 [cheW] activates BRW62_08290 [cheB] by phosphorylation.
  BRW62_08290 [cheB] inhibits BRW62_08260 [mcp]/BRW62_08275 [mcp] by demethylation.
  BRW62_11145 [cheR] activates BRW62_08260 [mcp]/BRW62_08275 [mcp] by methylation.
  The complex of BRW62_00775 [pixJ] + BRW62_00780 [pixL] activates BRW62_00760 [pixG] and BRW62_00765 [pixH] by phosphorylation.

Genes
  BRW62_02325: hypothetical protein [K07636; EC 2.7.13.3]
  BRW62_01325: DNA-binding response regulator [K07657]
  BRW62_00440: DNA-binding response regulator [K07658]
  BRW62_10235: phosphate ABC transporter substrate-binding protein [K02040]
  BRW62_07965: phosphate ABC transporter substrate-binding protein PstS [K02040]
  BRW62_03655: protein sphX [K02040]
  BRW62_08510: serine protease [K04771; EC 3.4.21.107]
  BRW62_01450: heme A synthase [K02259; EC 1.17.99.9]
  BRW62_00005: chromosomal replication initiation protein DnaA [K02313]
  BRW62_02485: two-component sensor histidine kinase [K11520; EC 2.7.13.3]
  BRW62_08865: DNA-binding response regulator [K11521]
  BRW62_01695: manganese transporter [K11603; EC 7.2.2.5]
  BRW62_09950: PAS domain-containing sensor histidine kinase [K07769; EC 2.7.13.3]
  BRW62_04515: DNA-binding response regulator [K11332]
  BRW62_12445: histidine kinase [K08479; EC 2.7.13.3]
  BRW62_12260: DNA-binding response regulator [K10697]
  BRW62_12000: DNA-binding response regulator [K11329]
  BRW62_05295: D-alanyl-D-alanine dipeptidase [K08641; EC 3.4.13.22]
  BRW62_09055: hypothetical protein [K07260; EC 3.4.17.14]
  BRW62_05145: D-alanyl-D-alanine carboxypeptidase [K07260; EC 3.4.17.14]
  BRW62_10165: NAD-dependent malic enzyme [K00027; EC 1.1.1.38]
  BRW62_07080: DNA-binding response regulator [K11618]
  BRW62_10435: hypothetical protein [K27078]
  BRW62_10450: hypothetical protein [K27078]
  BRW62_10440: hypothetical protein [K07346]
  BRW62_10445: hypothetical protein [K07347]
  BRW62_00425: transcriptional regulator [K04751]
  BRW62_02965: type I glutamate--ammonia ligase [K01915; EC 6.3.1.2]
  BRW62_11775: pili assembly chaperone [K02650]
  BRW62_11145: hypothetical protein [K00575; EC 2.1.1.80]
  BRW62_08260: hypothetical protein [K03406]
  BRW62_08275: chemotaxis protein [K03406]
  BRW62_08270: hypothetical protein [K03408]
  BRW62_10945: chemotaxis protein CheW [K03408]
  BRW62_08280: hypothetical protein [K03407; EC 2.7.13.3]
  BRW62_08290: chemotaxis response regulator protein-glutamate methylesterase [K03412; EC 3.1.1.61, 3.5.1.44]
  BRW62_11105: chemotaxis protein [K02660]
  BRW62_10950: hypothetical protein [K02660]
  BRW62_11110: hypothetical protein [K02659]
  BRW62_11120: response regulator [K02657]
  BRW62_10935: hypothetical protein [K02657]
  BRW62_02540: two-component system response regulator [K02658]
  BRW62_10940: two-component system response regulator [K02658]
  BRW62_11115: two-component system response regulator [K02658]
  BRW62_00775: chemotaxis protein [K11525]
  BRW62_00780: hybrid sensor histidine kinase/response regulator [K11526]
  BRW62_00760: two-component system response regulator [K11522]
  BRW62_00765: two-component system response regulator [K11523]
  BRW62_02090: hypothetical protein [K10914]
  BRW62_01075: transcriptional regulator [K10914]
  BRW62_00465: hypothetical protein [K01425; EC 3.5.1.2]
  BRW62_08245: hypothetical protein [K11356; EC 2.7.13.3]
  BRW62_07775: cytochrome ubiquinol oxidase subunit I [K00425; EC 7.1.1.7]
  BRW62_07780: cytochrome d ubiquinol oxidase subunit II [K00426; EC 7.1.1.7]
  BRW62_01930: hypothetical protein [K01991]
  BRW62_09660: protein tyrosine phosphatase [K25307; EC 3.1.3.48]
  BRW62_04795: UDP-N-acetylglucosamine 2-epimerase [K01791; EC 5.1.3.14]
  BRW62_07285: Hpt domain-containing protein [K20976]
